A KEGG organism pathway
Organism: Crocuta crocuta (spotted hyena) (Eukaryotes > Animals > Mammals > Carnivora)
Projected from a reference pathway through KEGG orthologs, so not all of it need apply to this organism.
Only part of this genome's gene assignments is listed here.

[Reaction sequence 1]
Step 1: L-Glutamate => 4-Aminobutanoate. L-Glutamate <=> 4-Aminobutanoate + CO2 (R00261, EC 4.1.1.15). Catalysed by glutamate decarboxylase: GAD1 (144220774), GAD2 (144238596), 144242587.
Step 2: 4-Aminobutanoate <=> Succinate semialdehyde. 4-Aminobutanoate + 2-Oxoglutarate <=> Succinate semialdehyde + L-Glutamate (R01648, EC 2.6.1.19). Catalysed by 4-aminobutyrate aminotransferase / (S)-3-amino-2-methylpropionate transaminase: ABAT (144239210).
Step 3: Succinate semialdehyde => Succinate. Succinate semialdehyde + NAD+ + H2O <=> Succinate + NADH + H+ (R00713, EC 1.2.1.24). Catalysed by succinate-semialdehyde dehydrogenase: ALDH5A1 (144235950).

[Further reactions]
L-Glutamate <=> Ammonia + 2-Oxoglutarate. L-Glutamate + NAD+ + H2O <=> 2-Oxoglutarate + Ammonia + NADH + H+ (R00243, EC 1.4.1.3). Catalysed by glutamate dehydrogenase (NAD(P)+): GLUD1 (144216989), 144218292.
L-Glutamate <=> Ammonia + 2-Oxoglutarate. L-Glutamate + NADP+ + H2O <=> 2-Oxoglutarate + Ammonia + NADPH + H+ (R00248, EC 1.4.1.3). Catalysed by glutamate dehydrogenase (NAD(P)+): GLUD1, 144218292.
L-Glutamate => L-Glutamine. ATP + L-Glutamate + Ammonia <=> ADP + Orthophosphate + L-Glutamine (R00253, EC 6.3.1.2). Catalysed by glutamine synthetase: GLUL (144230882).
L-Glutamine => Ammonia + L-Glutamate. L-Glutamine + H2O <=> L-Glutamate + Ammonia (R00256, EC 3.5.1.2, 6.3.5.5). Catalysed by glutaminase: GLS2 (144226187), GLS (144244909); carbamoyl-phosphate synthase / aspartate carbamoyltransferase / dihydroorotase: CAD (144239872).
Ammonia => Carbamoyl phosphate. 2 ATP + Ammonia + CO2 + H2O <=> 2 ADP + Orthophosphate + Carbamoyl phosphate (R00149, EC 6.3.4.16). Catalysed by carbamoyl-phosphate synthase (ammonia): CPS1 (144237311).
L-Glutamine => Carbamoyl phosphate. 2 ATP + L-Glutamine + HCO3- + H2O <=> 2 ADP + Orthophosphate + L-Glutamate + Carbamoyl phosphate (R00575, EC 6.3.5.5). Catalysed by carbamoyl-phosphate synthase / aspartate carbamoyltransferase / dihydroorotase: CAD.
2-Oxoglutaramate => 2-Oxoglutarate. 2-Oxoglutaramate + H2O <=> 2-Oxoglutarate + Ammonia (R00269, EC 3.5.1.3). Catalysed by omega-amidase: NIT2 (144240531).
L-Glutamine => D-Glucosamine 6-phosphate. L-Glutamine + D-Fructose 6-phosphate <=> L-Glutamate + D-Glucosamine 6-phosphate (R00768, EC 2.6.1.16). Catalysed by glutamine---fructose-6-phosphate transaminase (isomerizing): GFPT2 (144216829), GFPT1 (144233450).
L-Glutamine => 5-Phosphoribosylamine. 5-Phosphoribosylamine + Diphosphate + L-Glutamate <=> L-Glutamine + 5-Phospho-alpha-D-ribose 1-diphosphate + H2O (R01072, EC 2.4.2.14). Catalysed by amidophosphoribosyltransferase: PPAT (144226369).
L-Alanine => Pyruvate. L-Alanine + Glyoxylate <=> Pyruvate + Glycine (R00369, EC 2.6.1.44). Catalysed by alanine-glyoxylate transaminase / (R)-3-amino-2-methylpropionate-pyruvate transaminase: AGXT2 (144224695); alanine-glyoxylate transaminase / serine-glyoxylate transaminase / serine-pyruvate transaminase: AGXT (144226772).
2-Oxosuccinamate => Oxaloacetate. 2-Oxosuccinamate + H2O <=> Oxaloacetate + Ammonia (R00348, EC 3.5.1.3). Catalysed by omega-amidase: NIT2.
L-Aspartate <=> Oxaloacetate. L-Aspartate + 2-Oxoglutarate <=> Oxaloacetate + L-Glutamate (R00355, EC 2.6.1.1). Catalysed by aspartate aminotransferase, mitochondrial: GOT2 (144220915).
L-Aspartate => Oxaloacetate. L-Aspartate + H2O + Oxygen <=> Oxaloacetate + Ammonia + Hydrogen peroxide (R00357, EC 1.4.3.2). Catalysed by L-amino-acid oxidase: IL4I1 (144217796), 144221613.
D-Aspartate => Oxaloacetate. D-Aspartate + H2O + Oxygen <=> Oxaloacetate + Ammonia + Hydrogen peroxide (R00359, EC 1.4.3.1). Catalysed by D-aspartate oxidase: DDO (144244637).
L-Asparagine => L-Aspartate. L-Asparagine + H2O <=> L-Aspartate + Ammonia (R00485, EC 3.5.1.1). Catalysed by L-asparaginase / beta-aspartyl-peptidase: ASRGL1 (144227875).
L-Aspartate => N-Acetyl-L-aspartate. Acetyl-CoA + L-Aspartate <=> CoA + N-Acetyl-L-aspartate (R00487, EC 2.3.1.17). Catalysed by aspartate N-acetyltransferase: ASPNAT (144220376).
N-Acetyl-L-aspartate => L-Aspartate. N-Acetyl-L-aspartate + H2O <=> Acetate + L-Aspartate (R00488, EC 3.5.1.15). Catalysed by aspartoacylase: ASPA (144219712).
L-Aspartate <=> L-Asparagine. ATP + L-Aspartate + L-Glutamine + H2O <=> AMP + Diphosphate + L-Asparagine + L-Glutamate (R00578, EC 6.3.5.4). Catalysed by asparagine synthase (glutamine-hydrolysing): ASNS (144232516).
L-Aspartate => N6-(1,2-Dicarboxyethyl)-AMP. GTP + IMP + L-Aspartate <=> GDP + Orthophosphate + N6-(1,2-Dicarboxyethyl)-AMP (R01135, EC 6.3.4.4). Catalysed by adenylosuccinate synthase: ADSS2 (144229728), ADSS1 (144241874).
N6-(1,2-Dicarboxyethyl)-AMP => Fumarate. N6-(1,2-Dicarboxyethyl)-AMP <=> Fumarate + AMP (R01083, EC 4.3.2.2). Catalysed by adenylosuccinate lyase: ADSL (144226522).
L-Aspartate => N-Carbamoyl-L-aspartate. Carbamoyl phosphate + L-Aspartate <=> Orthophosphate + N-Carbamoyl-L-aspartate (R01397, EC 2.1.3.2). Catalysed by carbamoyl-phosphate synthase / aspartate carbamoyltransferase / dihydroorotase: CAD.
L-Aspartate => N-(L-Arginino)succinate. ATP + L-Citrulline + L-Aspartate <=> AMP + Diphosphate + N-(L-Arginino)succinate (R01954, EC 6.3.4.5). Catalysed by argininosuccinate synthase: ASS1 (144234969).
N-(L-Arginino)succinate => Fumarate. N-(L-Arginino)succinate <=> Fumarate + L-Arginine (R01086, EC 4.3.2.1). Catalysed by argininosuccinate lyase: ASL (144242928).
N-Acetyl-L-aspartate => N-Acetylaspartylglutamate. ATP + N-Acetyl-L-aspartate + L-Glutamate <=> ADP + Orthophosphate + N-Acetylaspartylglutamate (R10678, EC 6.3.2.41, 6.3.2.42). Catalysed by N-acetylaspartylglutamate/N-acetylaspartylglutamylglutamate synthase: RIMKLA (144221511).
N-Acetylaspartylglutamate => N-Acetyl-L-aspartate. N-Acetylaspartylglutamate + H2O <=> N-Acetyl-L-aspartate + L-Glutamate (R10687, EC 3.4.17.21). Catalysed by glutamate carboxypeptidase II (folate hydrolase 1): FOLH1 (144230704).
N-Acetylaspartylglutamate => N-Acetylaspartylglutamylglutamate. ATP + N-Acetylaspartylglutamate + L-Glutamate <=> ADP + Orthophosphate + N-Acetylaspartylglutamylglutamate (R10693, EC 6.3.2.42). Catalysed by N-acetylaspartylglutamate/N-acetylaspartylglutamylglutamate synthase: RIMKLA.
N-Acetylaspartylglutamylglutamate => N-Acetylaspartylglutamate. N-Acetylaspartylglutamylglutamate + H2O <=> N-Acetylaspartylglutamate + L-Glutamate (R10688, EC 3.4.17.21). Catalysed by glutamate carboxypeptidase II (folate hydrolase 1): FOLH1.

This pathway is Alanine, aspartate and glutamate metabolism - Crocuta crocuta (spotted hyena).
KEGG pathway ccru00250
Class: Metabolism > Amino acid metabolism

[Modules complete in this genome]
GABA (gamma-Aminobutyrate) shunt (M00027)
